Organism: Dankookia rubra. Proteins placed by automatic annotation (unreviewed entries).

Sub-pathway: sn-glycerol 3-phosphate from glycerol
Step 1 of 1: glycerol kinase (EC 2.7.1.30). Genes: glpK (E2C06_01060, A0A4R5QN59)
  glycerol + ATP = sn-glycerol 3-phosphate + ADP + H(+) [RHEA:21644]

Pathway: glycerol degradation via glycerol kinase pathway (polyol metabolism) in Dankookia rubra.
